# Solute transport > channels > MIP family > tonoplast intrinsic protein (TIP)

Organism: Citrus clementina
Source: MapMan bin assignment (PLAZA 5.0)

Genes assigned to this bin (9):
- LOC18040006 (aquaporin TIP1-1)
- LOC18036918 (aquaporin TIP2-1)
- LOC18047112 (probable aquaporin TIP3-2)
- LOC18045515 (aquaporin TIP1-3)
- LOC18055339 (aquaporin TIP4-1)
- LOC18050191 (probable aquaporin TIP2-2)
- LOC18045995 (aquaporin TIP3-1)
- LOC18031885 (probable aquaporin TIP5-1)
- LOC18033854 (aquaporin TIP1-3)

Identifier: 24.3.1.3
Parent bin: Solute transport > channels > MIP family
